A KEGG organism pathway
Organism: Bacillus kandeliae (Prokaryotes > Bacteria > Bacilli > Bacillus)
The steps and any description are KEGG's general ones. This genome's genes are matched to them by orthology.
Only part of this genome's gene assignments is listed here.

[Reactions]
L-Methionine => S-Adenosyl-L-methionine. Orthophosphate + Diphosphate + S-Adenosyl-L-methionine <=> ATP + L-Methionine + H2O (R00177, EC 2.5.1.6). Catalysed by S-adenosylmethionine synthetase: metK (WDJ61_14075).
cis-beta-D-Glucosyl-2-hydroxycinnamate => cis-2-Hydroxycinnamate. cis-beta-D-Glucosyl-2-hydroxycinnamate + H2O <=> cis-2-Hydroxycinnamate + D-Glucose (R04998, EC 3.2.1.21). Catalysed by beta-glucosidase: WDJ61_18195.
3-Dehydroshikimate => 3,5-Dehydroshikimate. 3-Dehydroshikimate + NADP+ <=> 3,5-Dehydroshikimate + NADPH + H+ (R12885, EC 1.1.1.25). Catalysed by shikimate dehydrogenase: aroE (WDJ61_12675).

The pathway described above: Biosynthesis of various plant secondary metabolites - Bacillus kandeliae
KEGG pathway bkn00999
Class: Metabolism > Biosynthesis of other secondary metabolites
